# DNA replication - Caldanaerobacter subterraneus subsp. tengcongensis
KEGG pathway tte03030
Organism: Caldanaerobacter subterraneus subsp. tengcongensis (Prokaryotes > Bacteria > Clostridia > Caldanaerobacter)
Projected from a reference pathway through KEGG orthologs, so not all of it need apply to this organism.
Class: Genetic Information Processing > Replication and repair

## Genes
DnaE (TTE1818): DNA polymerase III alpha subunit [K02337; EC 2.7.7.7]
PolC (TTE1398): DNA polymerase III alpha subunit, the Gram-positive type [K03763; EC 2.7.7.7]
DnaX (TTE0039): DNA polymerase III, gamma/tau subunits [K02343; EC 2.7.7.7]
HolB (TTE0097): ATPase involved in DNA replication [K02341; EC 2.7.7.7]
HolA (TTE0942): DNA polymerase III delta subunit [K02340; EC 2.7.7.7]
DnaN (TTE0002): DNA polymerase III beta subunit [K02338; EC 2.7.7.7]
DnaB (TTE2774): Replicative DNA helicase [K02314; EC 5.6.2.3]
DnaG (TTE1756): DNA primase (bacterial type) [K02316; EC 2.7.7.101]
Ssb3 (TTE2780): Single-stranded DNA-binding protein [K03111]
Ssb2 (TTE2053): Single-stranded DNA-binding protein [K03111]
RnhA (TTE1362): Ribonuclease HI [K03469; EC 3.1.26.4]
RnhB (TTE1451): Ribonuclease HII [K03470; EC 3.1.26.4]
Lig (TTE0605): NAD-dependent DNA ligase (contains BRCT domain type II) [K01972; EC 6.5.1.2]
